A KEGG organism pathway
Organism: Mandrillus leucophaeus (drill) (Eukaryotes > Animals > Mammals > Primates)
Derived from the reference map by orthology, which does not show that the pathway is active here.

Reactions:
* Naphthalene => (1S,2R)-Naphthalene 1,2-oxide + (1R,2S)-Naphthalene 1,2-oxide. Naphthalene + NADPH + Oxygen + H+ <=> (1R,2S)-Naphthalene 1,2-oxide + NADP+ + H2O (R07000, EC 1.14.14.1, 1.14.14.-). Catalysed by cytochrome P450 family 1 subfamily A1: CYP1A1 (105530835); cytochrome P450 family 1 subfamily A2: CYP1A2 (105530834); cytochrome P450 family 2 subfamily E1: CYP2E1 (105538035); cytochrome P450 family 2 subfamily F: CYP2F1 (105542559); cytochrome P450 family 2 subfamily S1: CYP2S1 (105542133); cytochrome P450 family 3 subfamily A4: CYP3A4 (105543708); cytochrome P450 family 2 subfamily B6: CYP2B6 (105542145).
* (1R,2S)-Naphthalene 1,2-oxide => (1R)-Hydroxy-(2R)-glutathionyl-1,2-dihydronaphthalene. (1R,2S)-Naphthalene 1,2-oxide + Glutathione <=> (1R)-Hydroxy-(2R)-glutathionyl-1,2-dihydronaphthalene (R07002, EC 2.5.1.18). Catalysed by glutathione S-transferase: 105529921, GSTT2B (105530427), 105530428, 105530431, 105530435, 105530941, GSTM4 (105530942), GSTM3 (105531936), GSTO1 (105537816), GSTO2 (105537817), MGST3 (105539558), GSTA4 (105540604), 105540605, GSTA5 (105540606), 105540607, 105540608, 105541773, 105542209, MGST2 (105543638), MGST1 (105547294), 105550323, 105552459; prostaglandin-H2 D-isomerase / glutathione transferase: HPGDS (105530611); glutathione S-transferase kappa 1: GSTK1 (105546619); glutathione S-transferase P: GSTP1 (105544479).
* (1R,2S)-Naphthalene 1,2-oxide => 1,2-Dihydronaphthalene-1,2-diol. (1R,2S)-Naphthalene 1,2-oxide + H2O <=> 1,2-Dihydronaphthalene-1,2-diol (R07013, EC 3.3.2.9). Catalysed by microsomal epoxide hydrolase: EPHX1 (105552348).
* 1,2-Dihydronaphthalene-1,2-diol => Naphthalene-1,2-diol. 1,2-Dihydronaphthalene-1,2-diol + NADP+ <=> Naphthalene-1,2-diol + NADPH + H+ (R07015, EC 1.3.1.20). Catalysed by dihydrodiol dehydrogenase / D-xylose 1-dehydrogenase (NADP): DHDH (105539166); 20alpha/3alpha-hydroxysteroid dehydrogenase / dihydrodiol dehydrogenase: 105532487, 105532488, 105532490.
* (1S,2R)-Naphthalene 1,2-oxide => (1R)-Glutathionyl-(2R)-hydroxy-1,2-dihydronaphthalene. (1S,2R)-Naphthalene 1,2-oxide + Glutathione <=> (1R)-Glutathionyl-(2R)-hydroxy-1,2-dihydronaphthalene (R07003, EC 2.5.1.18). Catalysed by glutathione S-transferase: 105529921, GSTT2B, 105530428, 105530431, 105530435, 105530941, GSTM4, GSTM3, GSTO1, GSTO2, MGST3, GSTA4, 105540605, GSTA5, 105540607, 105540608, 105541773, 105542209, MGST2, MGST1, 105550323, 105552459; prostaglandin-H2 D-isomerase / glutathione transferase: HPGDS; glutathione S-transferase kappa 1: GSTK1; glutathione S-transferase P: GSTP1.
* (1S,2R)-Naphthalene 1,2-oxide => (1S)-Hydroxy-(2S)-glutathionyl-1,2-dihydronaphthalene. (1S,2R)-Naphthalene 1,2-oxide + Glutathione <=> (1S)-Hydroxy-(2S)-glutathionyl-1,2-dihydronaphthalene (R07004, EC 2.5.1.18). Catalysed by glutathione S-transferase: 105529921, GSTT2B, 105530428, 105530431, 105530435, 105530941, GSTM4, GSTM3, GSTO1, GSTO2, MGST3, GSTA4, 105540605, GSTA5, 105540607, 105540608, 105541773, 105542209, MGST2, MGST1, 105550323, 105552459; prostaglandin-H2 D-isomerase / glutathione transferase: HPGDS; glutathione S-transferase kappa 1: GSTK1; glutathione S-transferase P: GSTP1.
* (1S,2R)-Naphthalene 1,2-oxide => 1,2-Dihydronaphthalene-1,2-diol. (1S,2R)-Naphthalene 1,2-oxide + H2O <=> 1,2-Dihydronaphthalene-1,2-diol (R07014, EC 3.3.2.9). Catalysed by microsomal epoxide hydrolase: EPHX1.
* Naphthalene => (1S,2R)-Naphthalene 1,2-oxide + (1R,2S)-Naphthalene 1,2-oxide. Naphthalene + NADPH + Oxygen + H+ <=> (1S,2R)-Naphthalene 1,2-oxide + NADP+ + H2O (R07001, EC 1.14.14.1, 1.14.14.-). Catalysed by cytochrome P450 family 1 subfamily A1: CYP1A1; cytochrome P450 family 1 subfamily A2: CYP1A2; cytochrome P450 family 2 subfamily E1: CYP2E1; cytochrome P450 family 2 subfamily F: CYP2F1; cytochrome P450 family 2 subfamily S1: CYP2S1; cytochrome P450 family 3 subfamily A4: CYP3A4.
* 1-Nitronaphthalene => 1-Nitronaphthalene-5,6-oxide + 1-Nitronaphthalene-7,8-oxide. 1-Nitronaphthalene + NADPH + Oxygen + H+ <=> 1-Nitronaphthalene-7,8-oxide + NADP+ + H2O (R07021, EC 1.14.14.1, 1.14.14.-). Catalysed by cytochrome P450 family 1 subfamily A1: CYP1A1; cytochrome P450 family 1 subfamily A2: CYP1A2; cytochrome P450 family 2 subfamily E1: CYP2E1.
* 1-Nitronaphthalene-7,8-oxide => 1-Nitro-7-hydroxy-8-glutathionyl-7,8-dihydronaphthalene. 1-Nitronaphthalene-7,8-oxide + Glutathione <=> 1-Nitro-7-hydroxy-8-glutathionyl-7,8-dihydronaphthalene (R07023, EC 2.5.1.18). Catalysed by glutathione S-transferase: 105529921, GSTT2B, 105530428, 105530431, 105530435, 105530941, GSTM4, GSTM3, GSTO1, GSTO2, MGST3, GSTA4, 105540605, GSTA5, 105540607, 105540608, 105541773, 105542209, MGST2, MGST1, 105550323, 105552459; prostaglandin-H2 D-isomerase / glutathione transferase: HPGDS; glutathione S-transferase kappa 1: GSTK1; glutathione S-transferase P: GSTP1.
* 1-Nitronaphthalene-7,8-oxide => 1-Nitro-7-glutathionyl-8-hydroxy-7,8-dihydronaphthalene. 1-Nitronaphthalene-7,8-oxide + Glutathione <=> 1-Nitro-7-glutathionyl-8-hydroxy-7,8-dihydronaphthalene (R07024, EC 2.5.1.18). Catalysed by glutathione S-transferase: 105529921, GSTT2B, 105530428, 105530431, 105530435, 105530941, GSTM4, GSTM3, GSTO1, GSTO2, MGST3, GSTA4, 105540605, GSTA5, 105540607, 105540608, 105541773, 105542209, MGST2, MGST1, 105550323, 105552459; prostaglandin-H2 D-isomerase / glutathione transferase: HPGDS; glutathione S-transferase kappa 1: GSTK1; glutathione S-transferase P: GSTP1.
* 1-Nitronaphthalene-5,6-oxide => 1-Nitro-5-hydroxy-6-glutathionyl-5,6-dihydronaphthalene. 1-Nitronaphthalene-5,6-oxide + Glutathione <=> 1-Nitro-5-hydroxy-6-glutathionyl-5,6-dihydronaphthalene (R07025, EC 2.5.1.18). Catalysed by glutathione S-transferase: 105529921, GSTT2B, 105530428, 105530431, 105530435, 105530941, GSTM4, GSTM3, GSTO1, GSTO2, MGST3, GSTA4, 105540605, GSTA5, 105540607, 105540608, 105541773, 105542209, MGST2, MGST1, 105550323, 105552459; prostaglandin-H2 D-isomerase / glutathione transferase: HPGDS; glutathione S-transferase kappa 1: GSTK1; glutathione S-transferase P: GSTP1.
* 1-Nitronaphthalene-5,6-oxide => 1-Nitro-5-glutathionyl-6-hydroxy-5,6-dihydronaphthalene. 1-Nitronaphthalene-5,6-oxide + Glutathione <=> 1-Nitro-5-glutathionyl-6-hydroxy-5,6-dihydronaphthalene (R07026, EC 2.5.1.18). Catalysed by glutathione S-transferase: 105529921, GSTT2B, 105530428, 105530431, 105530435, 105530941, GSTM4, GSTM3, GSTO1, GSTO2, MGST3, GSTA4, 105540605, GSTA5, 105540607, 105540608, 105541773, 105542209, MGST2, MGST1, 105550323, 105552459; prostaglandin-H2 D-isomerase / glutathione transferase: HPGDS; glutathione S-transferase kappa 1: GSTK1; glutathione S-transferase P: GSTP1.
* 1-Nitronaphthalene-5,6-oxide => 1-Nitro-5,6-dihydroxy-dihydronaphthalene. 1-Nitronaphthalene-5,6-oxide + H2O <=> 1-Nitro-5,6-dihydroxy-dihydronaphthalene (R07027, EC 3.3.2.9). Catalysed by microsomal epoxide hydrolase: EPHX1.
* 1-Nitronaphthalene => 1-Nitronaphthalene-5,6-oxide + 1-Nitronaphthalene-7,8-oxide. 1-Nitronaphthalene + NADPH + Oxygen + H+ <=> 1-Nitronaphthalene-5,6-oxide + NADP+ + H2O (R07022, EC 1.14.14.1, 1.14.14.-). Catalysed by cytochrome P450 family 1 subfamily A1: CYP1A1; cytochrome P450 family 1 subfamily A2: CYP1A2; cytochrome P450 family 2 subfamily E1: CYP2E1.
* Bromobenzene => Bromobenzene-3,4-oxide. Bromobenzene + NADPH + Oxygen + H+ <=> Bromobenzene-3,4-oxide + NADP+ + H2O (R07066, EC 1.14.14.-). Catalysed by cytochrome P450 family 2 subfamily E1: CYP2E1.
* Bromobenzene-3,4-oxide => 3,4-Dihydro-3-hydroxy-4-S-glutathionyl bromobenzene. Bromobenzene-3,4-oxide + Glutathione <=> 3,4-Dihydro-3-hydroxy-4-S-glutathionyl bromobenzene (R07069, EC 2.5.1.18). Catalysed by glutathione S-transferase: 105529921, GSTT2B, 105530428, 105530431, 105530435, 105530941, GSTM4, GSTM3, GSTO1, GSTO2, MGST3, GSTA4, 105540605, GSTA5, 105540607, 105540608, 105541773, 105542209, MGST2, MGST1, 105550323, 105552459; prostaglandin-H2 D-isomerase / glutathione transferase: HPGDS; glutathione S-transferase kappa 1: GSTK1; glutathione S-transferase P: GSTP1.
* Bromobenzene-3,4-oxide => Bromobenzene-3,4-dihydrodiol. Bromobenzene-3,4-oxide + H2O <=> Bromobenzene-3,4-dihydrodiol (R07071, EC 3.3.2.9). Catalysed by microsomal epoxide hydrolase: EPHX1.
* 4-Bromophenol => 4-Bromophenol-2,3-epoxide. 4-Bromophenol + NADPH + Oxygen + H+ <=> 4-Bromophenol-2,3-epoxide + NADP+ + H2O (R07075, EC 1.14.14.-). Catalysed by cytochrome P450 family 2 subfamily E1: CYP2E1.
* Bromobenzene => Bromobenzene-2,3-oxide. Bromobenzene + NADPH + Oxygen + H+ <=> Bromobenzene-2,3-oxide + NADP+ + H2O (R07068, EC 1.14.14.-). Catalysed by cytochrome P450 family 2 subfamily E1: CYP2E1.
* Bromobenzene-2,3-oxide => 2,3-Dihydro-2-S-glutathionyl-3-hydroxy bromobenzene. Bromobenzene-2,3-oxide + Glutathione <=> 2,3-Dihydro-2-S-glutathionyl-3-hydroxy bromobenzene (R07070, EC 2.5.1.18). Catalysed by glutathione S-transferase: 105529921, GSTT2B, 105530428, 105530431, 105530435, 105530941, GSTM4, GSTM3, GSTO1, GSTO2, MGST3, GSTA4, 105540605, GSTA5, 105540607, 105540608, 105541773, 105542209, MGST2, MGST1, 105550323, 105552459; prostaglandin-H2 D-isomerase / glutathione transferase: HPGDS; glutathione S-transferase kappa 1: GSTK1; glutathione S-transferase P: GSTP1.
* Bromobenzene-2,3-oxide => Bromobenzene-2,3-dihydrodiol. Bromobenzene-2,3-oxide + H2O <=> Bromobenzene-2,3-dihydrodiol (R07072, EC 3.3.2.9). Catalysed by microsomal epoxide hydrolase: EPHX1.
* Benzo[a]pyrene => Benzo[a]pyrene-4,5-oxide + Benzo[a]pyrene-9,10-oxide + Benzo[a]pyrene-7,8-oxide. Benzo[a]pyrene + NADPH + Oxygen + H+ <=> Benzo[a]pyrene-9,10-oxide + NADP+ + H2O (R07079, EC 1.14.14.1, 1.14.14.-). Catalysed by cytochrome P450 family 1 subfamily A1: CYP1A1; cytochrome P450 family 1 subfamily B1: CYP1B1 (105551910); cytochrome P450 family 3 subfamily A4: CYP3A4; cytochrome P450 family 2 subfamily C9: CYP2C9 (105534699), CYP2C19 (105534700), 105535382, CYP2C257 (105536626).
* Benzo[a]pyrene-7,8-oxide => Benzo[a]pyrene-7,8-dihydrodiol. Benzo[a]pyrene-7,8-oxide + H2O <=> Benzo[a]pyrene-7,8-dihydrodiol (R07082, EC 3.3.2.9). Catalysed by microsomal epoxide hydrolase: EPHX1.
* Benzo[a]pyrene-7,8-dihydrodiol => 7,8-Dihydro-7-hydroxy-8-S-glutathionyl-benzo[a]pyrene. Benzo[a]pyrene-7,8-dihydrodiol + Glutathione <=> 7,8-Dihydro-7-hydroxy-8-S-glutathionyl-benzo[a]pyrene + H2O (R07084, EC 2.5.1.18). Catalysed by glutathione S-transferase: 105529921, GSTT2B, 105530428, 105530431, 105530435, 105530941, GSTM4, GSTM3, GSTO1, GSTO2, MGST3, GSTA4, 105540605, GSTA5, 105540607, 105540608, 105541773, 105542209, MGST2, MGST1, 105550323, 105552459; prostaglandin-H2 D-isomerase / glutathione transferase: HPGDS; glutathione S-transferase kappa 1: GSTK1; glutathione S-transferase P: GSTP1.
* Benzo[a]pyrene-7,8-dihydrodiol => Benzo[a]pyrene-7,8-dihydrodiol-9,10-oxide. Benzo[a]pyrene-7,8-dihydrodiol + NADPH + Oxygen + H+ <=> Benzo[a]pyrene-7,8-dihydrodiol-9,10-oxide + NADP+ + H2O (R07085, EC 1.14.14.1, 1.14.14.-). Catalysed by cytochrome P450 family 1 subfamily A1: CYP1A1; cytochrome P450 family 1 subfamily B1: CYP1B1; cytochrome P450 family 3 subfamily A4: CYP3A4; cytochrome P450 family 2 subfamily C9: CYP2C9, CYP2C19, 105535382, CYP2C257.
* 9-Hydroxybenzo[a]pyrene => 9-Hydroxybenzo[a]pyrene-4,5-oxide. 9-Hydroxybenzo[a]pyrene + NADPH + Oxygen + H+ <=> 9-Hydroxybenzo[a]pyrene-4,5-oxide + NADP+ + H2O (R07087, EC 1.14.14.1, 1.14.14.-). Catalysed by cytochrome P450 family 1 subfamily A1: CYP1A1; cytochrome P450 family 1 subfamily B1: CYP1B1; cytochrome P450 family 3 subfamily A4: CYP3A4; cytochrome P450 family 2 subfamily C9: CYP2C9, CYP2C19, 105535382, CYP2C257.
* Benzo[a]pyrene-4,5-oxide => 4,5-Dihydro-4-hydroxy-5-S-glutathionyl-benzo[a]pyrene. Benzo[a]pyrene-4,5-oxide + Glutathione <=> 4,5-Dihydro-4-hydroxy-5-S-glutathionyl-benzo[a]pyrene (R07083, EC 2.5.1.18). Catalysed by glutathione S-transferase: 105529921, GSTT2B, 105530428, 105530431, 105530435, 105530941, GSTM4, GSTM3, GSTO1, GSTO2, MGST3, GSTA4, 105540605, GSTA5, 105540607, 105540608, 105541773, 105542209, MGST2, MGST1, 105550323, 105552459; prostaglandin-H2 D-isomerase / glutathione transferase: HPGDS; glutathione S-transferase kappa 1: GSTK1; glutathione S-transferase P: GSTP1.
* Benzo[a]pyrene => Benzo[a]pyrene-4,5-oxide + Benzo[a]pyrene-9,10-oxide + Benzo[a]pyrene-7,8-oxide. Benzo[a]pyrene + NADPH + Oxygen + H+ <=> Benzo[a]pyrene-7,8-oxide + NADP+ + H2O (R07080, EC 1.14.14.1, 1.14.14.-). Catalysed by cytochrome P450 family 1 subfamily A1: CYP1A1; cytochrome P450 family 1 subfamily B1: CYP1B1; cytochrome P450 family 3 subfamily A4: CYP3A4; cytochrome P450 family 2 subfamily C9: CYP2C9, CYP2C19, 105535382, CYP2C257.
* Benzo[a]pyrene => Benzo[a]pyrene-4,5-oxide + Benzo[a]pyrene-9,10-oxide + Benzo[a]pyrene-7,8-oxide. Benzo[a]pyrene + NADPH + Oxygen + H+ <=> Benzo[a]pyrene-4,5-oxide + NADP+ + H2O (R07081, EC 1.14.14.1, 1.14.14.-). Catalysed by cytochrome P450 family 1 subfamily A1: CYP1A1; cytochrome P450 family 1 subfamily B1: CYP1B1; cytochrome P450 family 3 subfamily A4: CYP3A4; cytochrome P450 family 2 subfamily C9: CYP2C9, CYP2C19, 105535382, CYP2C257.
* 1,1-Dichloroethylene => 2,2-Dichloroacetaldehyde. 1,1-Dichloroethylene + NADPH + Oxygen + H+ <=> 2,2-Dichloroacetaldehyde + NADP+ + H2O (R07088, EC 1.14.14.-). Catalysed by cytochrome P450 family 2 subfamily E1: CYP2E1.
* 2,2-Dichloroacetaldehyde => S-(2,2-Dichloro-1-hydroxy)ethyl glutathione. 2,2-Dichloroacetaldehyde + Glutathione <=> S-(2,2-Dichloro-1-hydroxy)ethyl glutathione (R07091, EC 2.5.1.18). Catalysed by glutathione S-transferase: 105529921, GSTT2B, 105530428, 105530431, 105530435, 105530941, GSTM4, GSTM3, GSTO1, GSTO2, MGST3, GSTA4, 105540605, GSTA5, 105540607, 105540608, 105541773, 105542209, MGST2, MGST1, 105550323, 105552459; prostaglandin-H2 D-isomerase / glutathione transferase: HPGDS; glutathione S-transferase kappa 1: GSTK1; glutathione S-transferase P: GSTP1.
* 1,1-Dichloroethylene => 1,1-Dichloroethylene epoxide. 1,1-Dichloroethylene + NADPH + Oxygen + H+ <=> 1,1-Dichloroethylene epoxide + NADP+ + H2O (R07089, EC 1.14.14.-). Catalysed by cytochrome P450 family 2 subfamily E1: CYP2E1.
* 1,1-Dichloroethylene epoxide => 2-(S-Glutathionyl)acetyl chloride. 1,1-Dichloroethylene epoxide + Glutathione <=> 2-(S-Glutathionyl)acetyl chloride + Hydrochloric acid (R07092, EC 2.5.1.18). Catalysed by glutathione S-transferase: 105529921, GSTT2B, 105530428, 105530431, 105530435, 105530941, GSTM4, GSTM3, GSTO1, GSTO2, MGST3, GSTA4, 105540605, GSTA5, 105540607, 105540608, 105541773, 105542209, MGST2, MGST1, 105550323, 105552459; prostaglandin-H2 D-isomerase / glutathione transferase: HPGDS; glutathione S-transferase kappa 1: GSTK1; glutathione S-transferase P: GSTP1.
* 2-(S-Glutathionyl)acetyl chloride => 2-(S-Glutathionyl)acetyl glutathione. 2-(S-Glutathionyl)acetyl chloride + Glutathione <=> 2-(S-Glutathionyl)acetyl glutathione + Hydrochloric acid (R07094, EC 2.5.1.18). Catalysed by glutathione S-transferase: 105529921, GSTT2B, 105530428, 105530431, 105530435, 105530941, GSTM4, GSTM3, GSTO1, GSTO2, MGST3, GSTA4, 105540605, GSTA5, 105540607, 105540608, 105541773, 105542209, MGST2, MGST1, 105550323, 105552459; prostaglandin-H2 D-isomerase / glutathione transferase: HPGDS; glutathione S-transferase kappa 1: GSTK1; glutathione S-transferase P: GSTP1.
* 1,1-Dichloroethylene => Chloroacetyl chloride. 1,1-Dichloroethylene + NADPH + Oxygen + H+ <=> Chloroacetyl chloride + NADP+ + H2O (R07090, EC 1.14.14.-). Catalysed by cytochrome P450 family 2 subfamily E1: CYP2E1.
* Chloroacetyl chloride => S-(2-Chloroacetyl)glutathione. Chloroacetyl chloride + Glutathione <=> S-(2-Chloroacetyl)glutathione + Hydrochloric acid (R07093, EC 2.5.1.18). Catalysed by glutathione S-transferase: 105529921, GSTT2B, 105530428, 105530431, 105530435, 105530941, GSTM4, GSTM3, GSTO1, GSTO2, MGST3, GSTA4, 105540605, GSTA5, 105540607, 105540608, 105541773, 105542209, MGST2, MGST1, 105550323, 105552459; prostaglandin-H2 D-isomerase / glutathione transferase: HPGDS; glutathione S-transferase kappa 1: GSTK1; glutathione S-transferase P: GSTP1.
* Trichloroethene => TCE epoxide. Trichloroethene + NADPH + Oxygen + H+ <=> TCE epoxide + NADP+ + H2O (R07098, EC 1.14.14.1, 1.14.14.-). Catalysed by cytochrome P450 family 1 subfamily A1: CYP1A1; cytochrome P450 family 1 subfamily A2: CYP1A2; cytochrome P450 family 2 subfamily E1: CYP2E1.
* Trichloroethene <=> Chloral. Trichloroethene + NADPH + Oxygen + H+ <=> Chloral + NADP+ + H2O (R07099, EC 1.14.14.1, 1.14.14.-). Catalysed by cytochrome P450 family 1 subfamily A1: CYP1A1; cytochrome P450 family 1 subfamily A2: CYP1A2; cytochrome P450 family 2 subfamily E1: CYP2E1.
* Chloral hydrate => Trichloroacetate. Chloral hydrate + NAD+ <=> Trichloroacetate + NADH + H+ (R07104, EC 1.2.1.5). Catalysed by aldehyde dehydrogenase (NAD(P)+): ALDH3B2 (105544484), ALDH3B1 (105544486), ALDH3A1 (105552557).
* Chloral hydrate => Trichloroethanol. Chloral hydrate + NADH + H+ <=> Trichloroethanol + NAD+ + H2O (R07105, EC 1.1.1.1). Catalysed by S-(hydroxymethyl)glutathione dehydrogenase / alcohol dehydrogenase: ADH5 (105532366); alcohol dehydrogenase 1/7: ADH7 (105531437), 105531450, 105532362, 105537496, 105537497; alcohol dehydrogenase 6: ADH6 (105532364); alcohol dehydrogenase 4: ADH4 (105532365).
* Trichloroethanol <=> Trichloroethanol glucuronide. Trichloroethanol + UDP-glucuronate <=> Trichloroethanol glucuronide + UDP (R07106, EC 2.4.1.17). Catalysed by glucuronosyltransferase: 105528584, 105530348, 105530351, 105530352, UGT2A3 (105530354), 105530355, 105530356, 105533285, 105533286, 105539813, 105539817, 105539862, 105541223.
* Trichloroethanol => Trichloroacetate. Trichloroethanol + 2 NADPH + 2 Oxygen + 2 H+ <=> Trichloroacetate + 2 NADP+ + 3 H2O (R07107, EC 1.14.14.-). Catalysed by cytochrome P450 family 2 subfamily E1: CYP2E1.
* Trichloroethene => S-(1,2-Dichlorovinyl)glutathione. Trichloroethene + Glutathione <=> S-(1,2-Dichlorovinyl)glutathione + Hydrochloric acid (R07100, EC 2.5.1.18). Catalysed by glutathione S-transferase: 105529921, GSTT2B, 105530428, 105530431, 105530435, 105530941, GSTM4, GSTM3, GSTO1, GSTO2, MGST3, GSTA4, 105540605, GSTA5, 105540607, 105540608, 105541773, 105542209, MGST2, MGST1, 105550323, 105552459; prostaglandin-H2 D-isomerase / glutathione transferase: HPGDS; glutathione S-transferase kappa 1: GSTK1; glutathione S-transferase P: GSTP1.
* 1,2-Dibromoethane => 2-Bromoacetaldehyde. 1,2-Dibromoethane + NADPH + Oxygen + H+ <=> 2-Bromoacetaldehyde + NADP+ + H2O + Hydrobromic acid (R07112, EC 1.14.14.-). Catalysed by cytochrome P450 family 2 subfamily E1: CYP2E1.
* 2-Bromoacetaldehyde => S-(Formylmethyl)glutathione. 2-Bromoacetaldehyde + Glutathione <=> S-(Formylmethyl)glutathione + Hydrobromic acid (R07116, EC 2.5.1.18). Catalysed by glutathione S-transferase: 105529921, GSTT2B, 105530428, 105530431, 105530435, 105530941, GSTM4, GSTM3, GSTO1, GSTO2, MGST3, GSTA4, 105540605, GSTA5, 105540607, 105540608, 105541773, 105542209, MGST2, MGST1, 105550323, 105552459; prostaglandin-H2 D-isomerase / glutathione transferase: HPGDS; glutathione S-transferase kappa 1: GSTK1; glutathione S-transferase P: GSTP1.
* 1,2-Dibromoethane => Glutathione episulfonium ion. 1,2-Dibromoethane + Glutathione + H+ <=> Glutathione episulfonium ion + 2 Hydrobromic acid (R07113, EC 2.5.1.18). Catalysed by glutathione S-transferase: 105529921, GSTT2B, 105530428, 105530431, 105530435, 105530941, GSTM4, GSTM3, GSTO1, GSTO2, MGST3, GSTA4, 105540605, GSTA5, 105540607, 105540608, 105541773, 105542209, MGST2, MGST1, 105550323, 105552459; prostaglandin-H2 D-isomerase / glutathione transferase: HPGDS; glutathione S-transferase kappa 1: GSTK1; glutathione S-transferase P: GSTP1.
* Aflatoxin B1 => Aflatoxin Q1. Aflatoxin B1 + Oxygen + NADPH + H+ <=> Aflatoxin Q1 + H2O + NADP+ (R09404, EC 1.14.14.1, 1.14.14.-). Catalysed by cytochrome P450 family 3 subfamily A4: CYP3A4; cytochrome P450 family 3 subfamily A5: CYP3A5 (105543710).
* Aflatoxin B1 => Aflatoxin M1. Aflatoxin B1 + Oxygen + NADPH + H+ <=> Aflatoxin M1 + H2O + NADP+ (R09405, EC 1.14.14.1). Catalysed by cytochrome P450 family 1 subfamily A2: CYP1A2.
* Aflatoxin M1 => Aflatoxin-M1-8,9-epoxide. Aflatoxin M1 + Oxygen + NADPH + H+ <=> Aflatoxin-M1-8,9-epoxide + H2O + NADP+ (R09406, EC 1.14.14.1). Catalysed by cytochrome P450 family 2 subfamily A13: CYP2A23 (105542152), CYP2A13 (105542563).
* Aflatoxin B1 => Aflatoxin B1-endo-8,9-epoxide. Aflatoxin B1 + Oxygen + NADPH + H+ <=> Aflatoxin B1-endo-8,9-epoxide + H2O + NADP+ (R09407, EC 1.14.14.1). Catalysed by cytochrome P450 family 1 subfamily A2: CYP1A2.
* Aflatoxin B1 => Aflatoxin B1-exo-8,9-epoxide. Aflatoxin B1 + Oxygen + NADPH + H+ <=> Aflatoxin B1-exo-8,9-epoxide + H2O + NADP+ (R09408, EC 1.14.14.1, 1.14.14.-). Catalysed by cytochrome P450 family 1 subfamily A2: CYP1A2; cytochrome P450 family 2 subfamily A13: CYP2A23, CYP2A13; cytochrome P450 family 3 subfamily A4: CYP3A4; cytochrome P450 family 3 subfamily A5: CYP3A5.
* Aflatoxin B1-exo-8,9-epoxide => Aflatoxin B1exo-8,9-epoxide-GSH. Aflatoxin B1-exo-8,9-epoxide + Glutathione <=> Aflatoxin B1exo-8,9-epoxide-GSH (R09409, EC 2.5.1.18). Catalysed by glutathione S-transferase: 105529921, GSTT2B, 105530428, 105530431, 105530435, 105530941, GSTM4, GSTM3, GSTO1, GSTO2, MGST3, GSTA4, 105540605, GSTA5, 105540607, 105540608, 105541773, 105542209, MGST2, MGST1, 105550323, 105552459; prostaglandin-H2 D-isomerase / glutathione transferase: HPGDS; glutathione S-transferase kappa 1: GSTK1; glutathione S-transferase P: GSTP1.
* Aflatoxin B1-exo-8,9-epoxide => Aflatoxin B1 diol. Aflatoxin B1-exo-8,9-epoxide + H2O <=> Aflatoxin B1 diol (R09410, EC 3.3.2.9). Catalysed by microsomal epoxide hydrolase: EPHX1.
* Aflatoxin B1 dialdehyde <=> 1,2,3,4-Tetrahydro-alpha,7-dihydroxy-beta-(hydroxymethyl)-9-methoxy-3,4-dioxocyclopenta[c][1]benzopyran-6-propanal (R09412). Catalysed by aflatoxin B1 aldehyde reductase: AKR7A3 (105548896), 105548911, 105548912, 105548913.
* 1,2,3,4-Tetrahydro-alpha,7-dihydroxy-beta-(hydroxymethyl)-9-methoxy-3,4-dioxocyclopenta[c][1]benzopyran-6-propanal <=> 6-[2,3-Dihydroxy-1-(hydroxymethyl)propyl]-1,2-dihydro-7-hydroxy-9-methoxy-cyclopenta[c][1]benzopyran-3,4-dione (R09414). Catalysed by aflatoxin B1 aldehyde reductase: AKR7A3, 105548911, 105548912, 105548913.
* Aflatoxin B1 dialdehyde <=> alpha-(1,2-Dihydroxyethyl)-1,2,3,4-tetrahydro-7-hydroxy-9-methoxy-3,4-dioxocyclopenta[c][1]benzopyran-6-acetaldehyde (R09413). Catalysed by aflatoxin B1 aldehyde reductase: AKR7A3, 105548911, 105548912, 105548913.
* alpha-(1,2-Dihydroxyethyl)-1,2,3,4-tetrahydro-7-hydroxy-9-methoxy-3,4-dioxocyclopenta[c][1]benzopyran-6-acetaldehyde <=> 6-[2,3-Dihydroxy-1-(hydroxymethyl)propyl]-1,2-dihydro-7-hydroxy-9-methoxy-cyclopenta[c][1]benzopyran-3,4-dione (R09415). Catalysed by aflatoxin B1 aldehyde reductase: AKR7A3, 105548911, 105548912, 105548913.
* 7,12-Dimethylbenz[a]anthracene => 1a,11b-Dihydro-4,9-dimethylbenz[a]anthra[3,4-b]oxirene. 7,12-Dimethylbenz[a]anthracene + Oxygen + NADPH + H+ <=> 1a,11b-Dihydro-4,9-dimethylbenz[a]anthra[3,4-b]oxirene + H2O + NADP+ (R09416, EC 1.14.14.1). Catalysed by cytochrome P450 family 1 subfamily B1: CYP1B1.
* 1a,11b-Dihydro-4,9-dimethylbenz[a]anthra[3,4-b]oxirene => trans-3,4-Dihydro-3,4-dihydroxy-7,12-dimethylbenz[a]anthracene. 1a,11b-Dihydro-4,9-dimethylbenz[a]anthra[3,4-b]oxirene + H2O <=> trans-3,4-Dihydro-3,4-dihydroxy-7,12-dimethylbenz[a]anthracene (R09417, EC 3.3.2.9). Catalysed by microsomal epoxide hydrolase: EPHX1.
* trans-3,4-Dihydro-3,4-dihydroxy-7,12-dimethylbenz[a]anthracene => (1aalpha,2beta,3alpha,11calpha)-1a,2,3,11c-Tetrahydro-6,11-dimethylbenzo[6,7]phenanthro[3,4-b]oxirene-2,3-diol. trans-3,4-Dihydro-3,4-dihydroxy-7,12-dimethylbenz[a]anthracene + Oxygen + NADPH + H+ <=> (1aalpha,2beta,3alpha,11calpha)-1a,2,3,11c-Tetrahydro-6,11-dimethylbenzo[6,7]phenanthro[3,4-b]oxirene-2,3-diol + H2O + NADP+ (R09418, EC 1.14.14.1). Catalysed by cytochrome P450 family 1 subfamily A1: CYP1A1; cytochrome P450 family 1 subfamily B1: CYP1B1.
* 4-(N-Nitrosomethylamino)-1-(3-pyridyl)-1-butanone => 4-(Methylnitrosamino)-1-(3-pyridyl)-1-butanol. 4-(N-Nitrosomethylamino)-1-(3-pyridyl)-1-butanone + NADPH + H+ <=> 4-(Methylnitrosamino)-1-(3-pyridyl)-1-butanol + NADP+ (R09420, EC 1.1.1.146, 1.1.1.184, 1.3.1.20). Catalysed by carbonyl reductase 1: 105544992; 20alpha/3alpha-hydroxysteroid dehydrogenase / dihydrodiol dehydrogenase: 105532487, 105532488, 105532490; corticosteroid 11-beta-dehydrogenase isozyme 1: HSD11B1L (105530051), HSD11B1 (105536419).
* 4-(Methylnitrosamino)-1-(3-pyridyl)-1-butanol => 1-(Methylnitrosoamino)-4-(3-pyridinyl)-1,4-butanediol. 4-(Methylnitrosamino)-1-(3-pyridyl)-1-butanol + Oxygen + NADPH + H+ <=> 1-(Methylnitrosoamino)-4-(3-pyridinyl)-1,4-butanediol + H2O + NADP+ (R09424, EC 1.14.14.1). Catalysed by cytochrome P450 family 2 subfamily A13: CYP2A23, CYP2A13.
* 4-(Methylnitrosamino)-1-(3-pyridyl)-1-butanol => alpha-[3-[(Hydroxymethyl)nitrosoamino]propyl]-3-pyridinemethanol. 4-(Methylnitrosamino)-1-(3-pyridyl)-1-butanol + Oxygen + NADPH + H+ <=> alpha-[3-[(Hydroxymethyl)nitrosoamino]propyl]-3-pyridinemethanol + H2O + NADP+ (R09425, EC 1.14.14.1). Catalysed by cytochrome P450 family 2 subfamily A13: CYP2A23, CYP2A13.
* Links 4-(Methylnitrosamino)-1-(3-pyridyl)-1-butanol and 4-(Methylnitrosamino)-1-(3-pyridyl)-1-butanol glucuronide. 4-(Methylnitrosamino)-1-(3-pyridyl)-1-butanol + UDP-glucuronate <=> 4-(Methylnitrosamino)-1-(3-pyridyl)-1-butanol glucuronide + UDP (R09426, EC 2.4.1.17). Catalysed by glucuronosyltransferase: 105528584, 105530348, 105530351, 105530352, UGT2A3, 105530355, 105530356, 105533285, 105533286, 105539813, 105539817, 105539862, 105541223.
* Links 4-(Methylnitrosamino)-1-(3-pyridyl)-1-butanol and NNAL-N-glucuronide. 4-(Methylnitrosamino)-1-(3-pyridyl)-1-butanol + UDP-glucuronate <=> NNAL-N-glucuronide + UDP (R09427, EC 2.4.1.17). Catalysed by glucuronosyltransferase: 105528584, 105530348, 105530351, 105530352, UGT2A3, 105530355, 105530356, 105533285, 105533286, 105539813, 105539817, 105539862, 105541223.
* 4-(N-Nitrosomethylamino)-1-(3-pyridyl)-1-butanone => 4-[(Hydroxymethyl)nitrosoamino]-1-(3-pyridinyl)-1-butanone. 4-(N-Nitrosomethylamino)-1-(3-pyridyl)-1-butanone + Oxygen + NADPH + H+ <=> 4-[(Hydroxymethyl)nitrosoamino]-1-(3-pyridinyl)-1-butanone + H2O + NADP+ (R09421, EC 1.14.14.1, 1.14.14.-). Catalysed by cytochrome P450 family 2 subfamily E1: CYP2E1; cytochrome P450 family 2 subfamily A13: CYP2A23, CYP2A13; cytochrome P450 family 2 subfamily D6: CYP2D6 (105538801), 105539005.
* 4-(N-Nitrosomethylamino)-1-(3-pyridyl)-1-butanone => 4-Hydroxy-4-(methylnitrosoamino)-1-(3-pyridinyl)-1-butanone. 4-(N-Nitrosomethylamino)-1-(3-pyridyl)-1-butanone + Oxygen + NADPH + H+ <=> 4-Hydroxy-4-(methylnitrosoamino)-1-(3-pyridinyl)-1-butanone + H2O + NADP+ (R09423, EC 1.14.14.1, 1.14.14.-). Catalysed by cytochrome P450 family 1 subfamily A1: CYP1A1; cytochrome P450 family 2 subfamily A13: CYP2A23, CYP2A13; cytochrome P450 family 3 subfamily A4: CYP3A4.
* 7,12-Dimethylbenz[a]anthracene => 7-Hydroxymethyl-12-methylbenz[a]anthracene. 7,12-Dimethylbenz[a]anthracene + Oxygen + NADPH + H+ <=> 7-Hydroxymethyl-12-methylbenz[a]anthracene + H2O + NADP+ (R09441, EC 1.14.14.-). Catalysed by cytochrome P450 family 2 subfamily B6: CYP2B6.
* 7-Hydroxymethyl-12-methylbenz[a]anthracene => 7-Hydroxymethyl-12-methylbenz[a]anthracene sulfate. 7-Hydroxymethyl-12-methylbenz[a]anthracene + 3'-Phosphoadenylyl sulfate <=> 7-Hydroxymethyl-12-methylbenz[a]anthracene sulfate + Adenosine 3',5'-bisphosphate (R09444, EC 2.8.2.14). Catalysed by bile-salt sulfotransferase: SULT2A1 (105531904).
* 7,12-Dimethylbenz[a]anthracene => 7,12-Dimethylbenz[a]anthracene 5,6-oxide. 7,12-Dimethylbenz[a]anthracene + Oxygen + NADPH + H+ <=> 7,12-Dimethylbenz[a]anthracene 5,6-oxide + H2O + NADP+ (R09442, EC 1.14.14.1). Catalysed by cytochrome P450 family 1 subfamily A1: CYP1A1; cytochrome P450 family 1 subfamily B1: CYP1B1.
* 7,12-Dimethylbenz[a]anthracene 5,6-oxide => trans-5,6-Dihydro-5,6-dihydroxy-7,12-dimethylbenz[a]anthracene. 7,12-Dimethylbenz[a]anthracene 5,6-oxide + H2O <=> trans-5,6-Dihydro-5,6-dihydroxy-7,12-dimethylbenz[a]anthracene (R09443, EC 3.3.2.9). Catalysed by microsomal epoxide hydrolase: EPHX1.

Compounds on the reference map, across all species:
Nicotine; Naphthalene; 1,4-Naphthoquinone; Naphthalene-1,2-diol; 1,2-Dihydronaphthalene-1,2-diol; Chloroacetic acid; Trichloroethene; Aflatoxin B1; Chloral hydrate; Trichloroethanol; Benzo[a]pyrene; Bromobenzene; 1,2-Dibromoethane; TCE epoxide; Dichloroacetate; Trichloroacetate; Aflatoxin B1exo-8,9-epoxide-GSH; 2-Naphthol; 1-Naphthol; 1,1-Dichloroethylene; 1-Nitronaphthalene; 4-Bromophenol; 9-Hydroxybenzo[a]pyrene; 1,2-Naphthoquinone; 1,2-Dihydroxy-3,4-epoxy-1,2,3,4-tetrahydronaphthalene; 1,4-Dihydroxynaphthalene; (1R,2S)-Naphthalene 1,2-oxide; (1S,2R)-Naphthalene 1,2-oxide; 1-Nitrosonaphthalene; N-Hydroxy-1-aminonaphthalene; 1-Naphthylamine; (1R)-Hydroxy-(2R)-glutathionyl-1,2-dihydronaphthalene; (1S)-Hydroxy-(2S)-glutathionyl-1,2-dihydronaphthalene; (1R)-Glutathionyl-(2R)-hydroxy-1,2-dihydronaphthalene; (1R)-Hydroxy-(2R)-N-acetyl-L-cysteinyl-1,2-dihydronaphthalene; (1R)-N-Acetyl-L-cysteinyl-(2R)-hydroxy-1,2-dihydronaphthalene; (1S)-Hydroxy-(2S)-N-acetyl-L-cysteinyl-1,2-dihydronaphthalene; (1R,2R)-3-[(1,2-Dihydro-2-hydroxy-1-naphthalenyl)thio]-2-oxopropanoic acid; 1-Nitronaphthalene-5,6-oxide; 1-Nitro-5,6-dihydroxy-dihydronaphthalene; 1-Nitronaphthalene-7,8-oxide; 1-Nitro-7-hydroxy-8-glutathionyl-7,8-dihydronaphthalene; 1-Nitro-7-glutathionyl-8-hydroxy-7,8-dihydronaphthalene; 1-Nitro-5-hydroxy-6-glutathionyl-5,6-dihydronaphthalene; 1-Nitro-5-glutathionyl-6-hydroxy-5,6-dihydronaphthalene; Bromobenzene-3,4-oxide; Bromobenzene-2,3-oxide; 2-Bromophenol; Bromobenzene-2,3-dihydrodiol; 4-Bromocatechol; Bromobenzene-3,4-dihydrodiol; 4-Bromophenol-2,3-epoxide; 4-Bromo-3,5-cyclohexadiene-1,2-dione; 3,4-Dihydro-3-hydroxy-4-S-glutathionyl bromobenzene; 2,3-Dihydro-2-S-glutathionyl-3-hydroxy bromobenzene; Benzo[a]pyrene-9,10-oxide; Benzo[a]pyrene-7,8-oxide; Benzo[a]pyrene-4,5-oxide; Benzo[a]pyrene-7,8-dihydrodiol; Benzo[a]pyrene-7,8-dihydrodiol-9,10-oxide; 9-Hydroxybenzo[a]pyrene-4,5-oxide; 4,5-Dihydro-4-hydroxy-5-S-glutathionyl-benzo[a]pyrene; 7,8-Dihydro-7-hydroxy-8-S-glutathionyl-benzo[a]pyrene; 1,1-Dichloroethylene epoxide; 2,2-Dichloroacetaldehyde; Chloroacetyl chloride; 2,2-Dichloro-1,1-ethanediol; S-(2,2-Dichloro-1-hydroxy)ethyl glutathione; 2-S-Glutathionyl acetate; 2-(S-Glutathionyl)acetyl glutathione; S-(2-Chloroacetyl)glutathione; 2-(S-Glutathionyl)acetyl chloride; Chloral; Dichloroacetyl chloride; S-(1,2-Dichlorovinyl)glutathione; Trichloroethanol glucuronide; 2-Bromoacetaldehyde; S-(Formylmethyl)glutathione; Thiodiacetic acid; Thiodiacetic acid sulfoxide; Glutathione episulfonium ion; S-(2-Hydroxyethyl)glutathione; S-(2-Hydroxyethyl)-N-acetyl-L-cysteine; S-[2-(N7-Guanyl)ethyl]-N-acetyl-L-cysteine; 4-(N-Nitrosomethylamino)-1-(3-pyridyl)-1-butanone; Aflatoxin M1; 7,12-Dimethylbenz[a]anthracene; 1a,11b-Dihydro-4,9-dimethylbenz[a]anthra[3,4-b]oxirene; trans-3,4-Dihydro-3,4-dihydroxy-7,12-dimethylbenz[a]anthracene; (1aalpha,2beta,3alpha,11calpha)-1a,2,3,11c-Tetrahydro-6,11-dimethylbenzo[6,7]phenanthro[3,4-b]oxirene-2,3-diol; 7-Hydroxymethyl-12-methylbenz[a]anthracene; 7-Hydroxymethyl-12-methylbenz[a]anthracene sulfate; 4-[(Hydroxymethyl)nitrosoamino]-1-(3-pyridinyl)-1-butanone; 4-(Nitrosoamino)-1-(3-pyridinyl)-1-butanone; 4-Hydroxy-1-(3-pyridinyl)-1-butanone; 4-Hydroxy-4-(methylnitrosoamino)-1-(3-pyridinyl)-1-butanone; 4-Oxo-1-(3-pyridyl)-1-butanone; N-Nitrosomethanamine; 3-Succinoylpyridine; 4-(Methylnitrosamino)-1-(3-pyridyl)-1-butanol; 1-(Methylnitrosoamino)-4-(3-pyridinyl)-1,4-butanediol; 5-(3-Pyridyl)-2-hydroxytetrahydrofuran; gamma-Hydroxy-3-pyridinebutanoate; alpha-[3-[(Hydroxymethyl)nitrosoamino]propyl]-3-pyridinemethanol; alpha-[3-(Nitrosoamino)propyl]-3-pyridinemethanol; 1-(3-Pyridinyl)-1,4-butanediol; Aflatoxin Q1; Aflatoxin B1-exo-8,9-epoxide; Aflatoxin B1 diol; Aflatoxin B1 dialdehyde; 6-[2,3-Dihydroxy-1-(hydroxymethyl)propyl]-1,2-dihydro-7-hydroxy-9-methoxy-cyclopenta[c][1]benzopyran-3,4-dione; 1,2,3,4-Tetrahydro-alpha,7-dihydroxy-beta-(hydroxymethyl)-9-methoxy-3,4-dioxocyclopenta[c][1]benzopyran-6-propanal; alpha-(1,2-Dihydroxyethyl)-1,2,3,4-tetrahydro-7-hydroxy-9-methoxy-3,4-dioxocyclopenta[c][1]benzopyran-6-acetaldehyde; Aflatoxin-M1-8,9-epoxide; Aflatoxin B1-endo-8,9-epoxide; 4-(Methylnitrosamino)-1-(1-oxido-3-pyridinyl)-1-butanone; 4-(Methylnitrosamino)-1-(3-pyridyl-N-oxide)-1-butanol; 7,12-Dimethylbenz[a]anthracene 5,6-oxide; 4-(Methylnitrosamino)-1-(3-pyridyl)-1-butanol glucuronide; NNAL-N-glucuronide; trans-5,6-Dihydro-5,6-dihydroxy-7,12-dimethylbenz[a]anthracene

Name of this pathway: Metabolism of xenobiotics by cytochrome P450 - Mandrillus leucophaeus (drill)
KEGG pathway mleu00980
Class: Metabolism > Xenobiotics biodegradation and metabolism
